One subsystem of Williamsia_sp__Leaf354_SEED_model (roschlec/phdproject), a genome-scale metabolic model of Williamsia sp. Leaf354: 3 reactions and 14 genes.
The model file names no subsystems; reactions are grouped by the subsystem or pathway that their identifiers have in BiGG, VMH, KEGG or MetaCyc, so a group may be only a fragment of its pathway.

1. trans-3-Chloro-2-propene-1-ol:NAD+ oxidoreductase, EC 1.1.1.1
   NAD + trans-3-Chloro-2-propene-1-ol ⇌ NADH + H+ + 3-Chloroallyl aldehyde  (cytosol_0)
   Genes: fig|1736349.4.peg.102 or fig|1736349.4.peg.2392 or fig|1736349.4.peg.3832 or fig|1736349.4.peg.1668 or fig|1736349.4.peg.3616 or fig|1736349.4.peg.1181 or fig|1736349.4.peg.3048 or fig|1736349.4.peg.2549

2. cis-3-Chloro-2-propene-1-ol:NAD+ oxidoreductase, EC 1.1.1.1
   NAD + cis-3-Chloro-2-propene-1-ol ⇌ NADH + H+ + cis-3-Chloroallyl aldehyde  (cytosol_0)
   Genes: fig|1736349.4.peg.102 or fig|1736349.4.peg.2392 or fig|1736349.4.peg.3832 or fig|1736349.4.peg.1668 or fig|1736349.4.peg.2549 or fig|1736349.4.peg.1181 or fig|1736349.4.peg.3616 or fig|1736349.4.peg.3048

3. dichloromethane chloride lyase adding H2O chloride hydrolysing formaldehyde forming, EC 4.5.1.3
   H2O + Dichloromethane ⇌ Formaldehyde + 2 H+ + 2 Cl-  (cytosol_0)
   Genes: fig|1736349.4.peg.624 or fig|1736349.4.peg.59 or fig|1736349.4.peg.4030 or fig|1736349.4.peg.896 or fig|1736349.4.peg.1385 or fig|1736349.4.peg.2518

Subsystem: Chloroalkane and chloroalkene degradation